Pathway: Phosphonate and phosphinate metabolism - Pleurocapsa sp. PCC 7327
KEGG pathway plp00440
Organism: Pleurocapsa sp. PCC 7327 (Prokaryotes > Bacteria > Cyanobacteriota > Pleurocapsa)
Derived from the reference map by orthology, which does not show that the pathway is active here.
Class: Metabolism > Metabolism of other amino acids

Reactions
Methylphosphonate => alpha-D-Ribose 1-methylphosphonate 5-triphosphate. ATP + Methylphosphonate <=> alpha-D-Ribose 1-methylphosphonate 5-triphosphate + Adenine (R10185, EC 2.7.8.37). Catalysed by alpha-D-ribose 1-methylphosphonate 5-triphosphate synthase subunit PhnL: Ple7327_2738; alpha-D-ribose 1-methylphosphonate 5-triphosphate synthase subunit PhnI: Ple7327_2741; alpha-D-ribose 1-methylphosphonate 5-triphosphate synthase subunit PhnH: Ple7327_2742; alpha-D-ribose 1-methylphosphonate 5-triphosphate synthase subunit PhnG: Ple7327_2743.
alpha-D-Ribose 1-methylphosphonate 5-triphosphate => alpha-D-Ribose 1-methylphosphonate 5-phosphate. alpha-D-Ribose 1-methylphosphonate 5-triphosphate + H2O <=> alpha-D-Ribose 1-methylphosphonate 5-phosphate + Diphosphate (R10186, EC 3.6.1.63). Catalysed by alpha-D-ribose 1-methylphosphonate 5-triphosphate diphosphatase: Ple7327_2737.
alpha-D-Ribose 1-methylphosphonate 5-phosphate => Methane + alpha-D-Ribose 1,2-cyclic phosphate 5-phosphate. alpha-D-Ribose 1-methylphosphonate 5-phosphate + S-Adenosyl-L-methionine + Reduced acceptor <=> alpha-D-Ribose 1,2-cyclic phosphate 5-phosphate + Methane + L-Methionine + 5'-Deoxyadenosine + Acceptor (R10204, EC 4.7.1.1). Catalysed by alpha-D-ribose 1-methylphosphonate 5-phosphate C-P lyase: Ple7327_2740.
